L-arginine biosynthesis in Xanthomonas hyacinthi

Class: Amino-acid biosynthesis. Proteins placed by automatic annotation (unreviewed entries).

Sub-pathway: N(2)-acetyl-L-ornithine from L-glutamate
Step 2 of 4: acetylglutamate kinase (EC 2.7.2.8). Genes: XhyaCFBP1156_03175 (A0A2S7F1I6)
  N-acetyl-L-glutamate + ATP = N-acetyl-L-glutamyl 5-phosphate + ADP [RHEA:14629]
Step 3 of 4: N-acetyl-gamma-glutamyl-phosphate reductase (EC 1.2.1.38). Genes: argC (XhyaCFBP1156_03185, A0A2S7F1H2)
  N-acetyl-L-glutamate 5-semialdehyde + phosphate + NADP(+) = N-acetyl-L-glutamyl 5-phosphate + NADPH + H(+) [RHEA:21588]
Step 4 of 4: acetylornithine transaminase (EC 2.6.1.11). Genes: argD (XhyaCFBP1156_04725, A0A2S7EZU3)
  N(2)-acetyl-L-ornithine + 2-oxoglutarate = N-acetyl-L-glutamate 5-semialdehyde + L-glutamate [RHEA:18049]

Sub-pathway: carbamoyl phosphate from bicarbonate
Step 1 of 1: carbamoyl-phosphate synthase (glutamine-hydrolyzing) (EC 6.3.5.5). Genes: carA (XhyaCFBP1156_19240, A0A2S7EQB0)
  hydrogencarbonate + L-glutamine + 2 ATP + H2O = carbamoyl phosphate + L-glutamate + 2 ADP + phosphate + 2 H(+) [RHEA:18633]
  L-glutamine + H2O = L-glutamate + NH4(+) [RHEA:15889]
Step 1 of 1: carbamoyl-phosphate synthase (glutamine-hydrolyzing) (EC 6.3.5.5); carbamoyl-phosphate synthase (ammonia) (EC 6.3.4.16). Genes: carB (XhyaCFBP1156_19230, A0A2S7EQ96)
  hydrogencarbonate + L-glutamine + 2 ATP + H2O = carbamoyl phosphate + L-glutamate + 2 ADP + phosphate + 2 H(+) [RHEA:18633]
  hydrogencarbonate + NH4(+) + 2 ATP = carbamoyl phosphate + 2 ADP + phosphate + 2 H(+) [RHEA:18029]

Sub-pathway: L-arginine from L-ornithine and carbamoyl phosphate
Step 2 of 3: argininosuccinate synthase (EC 6.3.4.5). Genes: argG (XhyaCFBP1156_03160, A0A2S7F1Q2)
  L-citrulline + L-aspartate + ATP = 2-(N(omega)-L-arginino)succinate + AMP + diphosphate + H(+) [RHEA:10932]
Step 3 of 3: argininosuccinate lyase (EC 4.3.2.1). Genes: argH (XhyaCFBP1156_03190, A0A2S7F1N4)
  2-(N(omega)-L-arginino)succinate = fumarate + L-arginine [RHEA:24020]

Not placed at a step:
Member: N-acetylornithine carbamoyltransferase (EC 2.1.3.9). Genes: argF' (XhyaCFBP1156_03155, A0A2S7F1H1)
  N(2)-acetyl-L-ornithine + carbamoyl phosphate = N(2)-acetyl-L-citrulline + phosphate + H(+) [RHEA:18609]
Member. Genes: argE' (XhyaCFBP1156_03170, A0A2S7F1U8)
  N(2)-acetyl-L-citrulline + H2O = L-citrulline + acetate [RHEA:61092]
